# HACD4
Organism: Homo sapiens
Evidence: text mining, prediction, high-throughput screens or automatic expansion of pathway diagrams; not curated as such by hand
Identifier: Q5VWC8
Protein name: Very-long-chain (3R)-3-hydroxyacyl-CoA dehydratase 4

Text-mined or predicted regulation:
Transcription factors without a cited paper, each regulates transcription of HACD4: FOXA1, GATA3 [PAZAR, DoRothEA confidence D]